RNA processing > RNA export > TREX/THO ribonucleoparticle (RNP) trafficking complex > regulatory protein (MOS11) of helicase activity
Spirodela polyrhiza, MapMan bin assignment (MapMan store resource 545)

Identifier: 16.3.2.4
Parent bin: RNA processing > RNA export > TREX/THO ribonucleoparticle (RNP) trafficking complex

Genes assigned to this bin (1):
- spipo23g0029700
